Oxidoreductases: acting on the CH-CH group of donors (EC 1.3) in the metabolic network rhea_RHOBA of Rhodopirellula baltica (strain DSM 10527 / NCIMB 13988 / SH1)

- UDP-N-acetylmuramate dehydrogenase: UDP-N-acetyl-alpha-D-muramate + NADP(+) <=> NADPH + H(+) + UDP-N-acetyl-3-O-(1-carboxyvinyl)-alpha-D-glucosamine [generic compartment 1]. Genes: RB2661. EC 1.3.1.98
